Organism: Sodiomyces alkalinus F11. Proteins placed by automatic annotation (unreviewed entries).

Other members. Genes: SODALDRAFT_75650 (A0A3N2PKZ0), SODALDRAFT_283958 (A0A3N2PL97), SODALDRAFT_58142 (A0A3N2PNL9), SODALDRAFT_59223 (A0A3N2PP18), SODALDRAFT_296184 (A0A3N2PTN6), SODALDRAFT_343141 (A0A3N2Q2K6), SODALDRAFT_319726 (A0A3N2Q8V9)

Pathway: cellulose degradation (glycan metabolism) in Sodiomyces alkalinus F11.
